A KEGG organism pathway
Organism: Leptospira interrogans serovar Copenhageni (Prokaryotes > Bacteria > Spirochaetota > Leptospira)
Projected from a reference pathway through KEGG orthologs, so not all of it need apply to this organism.

## Reactions
Pyruvate + Thiamin diphosphate => 2-(alpha-Hydroxyethyl)thiamine diphosphate. Pyruvate + Thiamin diphosphate <=> 2-(alpha-Hydroxyethyl)thiamine diphosphate + CO2 (R00014, EC 1.2.4.1). Catalysed by pyruvate dehydrogenase E1 component subunit alpha: acoA (LIC_11897); pyruvate dehydrogenase E1 component subunit beta: acoB (LIC_11898).
2-(alpha-Hydroxyethyl)thiamine diphosphate + Enzyme N6-(lipoyl)lysine <=> [Dihydrolipoyllysine-residue acetyltransferase] S-acetyldihydrolipoyllysine + Thiamin diphosphate (R03270, EC 1.2.4.1). Catalysed by pyruvate dehydrogenase E1 component subunit alpha: acoA; pyruvate dehydrogenase E1 component subunit beta: acoB.
Enzyme N6-(dihydrolipoyl)lysine <=> Enzyme N6-(lipoyl)lysine. Enzyme N6-(dihydrolipoyl)lysine + NAD+ <=> Enzyme N6-(lipoyl)lysine + NADH + H+ (R07618, EC 1.8.1.4). Catalysed by dihydrolipoyl dehydrogenase: LIC_11159, lpdA (LIC_12475).
(S)-Malate <=> Pyruvate + CO2. (S)-Malate + NADP+ <=> Pyruvate + CO2 + NADPH + H+ (R00216, EC 1.1.1.40). Catalysed by malate dehydrogenase (oxaloacetate-decarboxylating)(NADP+): maeB (LIC_10160).
Oxaloacetate <=> (S)-Malate. (S)-Malate + NAD+ <=> Oxaloacetate + NADH + H+ (R00342, EC 1.1.1.37). Catalysed by malate dehydrogenase: mdh (LIC_11781).
Phosphoenolpyruvate => Pyruvate. ATP + Pyruvate <=> ADP + Phosphoenolpyruvate (R00200, EC 2.7.1.40). Catalysed by pyruvate kinase: pykA (LIC_11132), pykF (LIC_20264).
Acetyl phosphate => Acetate. Acetyl phosphate + H2O <=> Acetate + Orthophosphate (R00317, EC 3.6.1.7). Catalysed by acylphosphatase: acyP (LIC_13178).
Acetate <=> Acetyl adenylate. ATP + Acetate <=> Diphosphate + Acetyl adenylate (R00316, EC 6.2.1.1). Catalysed by acetyl-CoA synthetase: acsA (LIC_13404).
Acetyl adenylate <=> Acetyl-CoA. Acetyl adenylate + CoA <=> AMP + Acetyl-CoA (R00236, EC 6.2.1.1). Catalysed by acetyl-CoA synthetase: acsA.
Acetyl-CoA => Acetoacetyl-CoA. 2 Acetyl-CoA <=> CoA + Acetoacetyl-CoA (R00238, EC 2.3.1.9). Catalysed by acetyl-CoA C-acetyltransferase: LIC_10974, LIC_13301.
Acetyl-CoA => alpha-Isopropylmalate. alpha-Isopropylmalate + CoA <=> Acetyl-CoA + 3-Methyl-2-oxobutanoic acid + H2O (R01213, EC 2.3.3.13). Catalysed by 2-isopropylmalate synthase: LIC_10409, leuA (LIC_11726).
Oxaloacetate <=> Phosphoenolpyruvate. ATP + Oxaloacetate <=> ADP + Phosphoenolpyruvate + CO2 (R00341, EC 4.1.1.49). Catalysed by phosphoenolpyruvate carboxykinase (ATP): pckA (LIC_10216).
Phosphoenolpyruvate => Pyruvate. Nucleoside triphosphate + Pyruvate <=> NDP + Phosphoenolpyruvate (R02320, EC 2.7.1.40). Catalysed by pyruvate kinase: pykA, pykF.
(S)-Malate <=> Fumarate. (S)-Malate <=> Fumarate + H2O (R01082, EC 4.2.1.2). Catalysed by fumarate hydratase, class II: fumC (LIC_10162).
Acetaldehyde <=> Acetate. Acetaldehyde + NAD+ + H2O <=> Acetate + NADH + H+ (R00710, EC 1.2.1.3). Catalysed by aldehyde dehydrogenase (NAD+): alkH (LIC_12761).
Ethanol <=> Acetaldehyde. Ethanol + NAD+ <=> Acetaldehyde + NADH + H+ (R00754, EC 1.1.1.1). Catalysed by alcohol dehydrogenase, propanol-preferring: adh (LIC_10809).
(R)-S-Lactoylglutathione <=> Methylglyoxal. (R)-S-Lactoylglutathione <=> Glutathione + Methylglyoxal (R02530, EC 4.4.1.5). Catalysed by lactoylglutathione lyase: LIC_12328.

## Compounds on the reference map, across all species
Pyruvate; Acetyl-CoA; Acetate; Oxaloacetate; Succinate; Formate; Thiamin diphosphate; Phosphoenolpyruvate; Malonyl-CoA; Acetaldehyde; Fumarate; (S)-Malate; (S)-Lactate; Acetyl phosphate; (R)-Lactate; Acetoacetyl-CoA; (S)-Lactaldehyde; Ethanol; Methylglyoxal; (R)-Lactaldehyde; (R)-2-Hydroxybutane-1,2,4-tricarboxylate; (R)-2-Ethylmalate; alpha-Isopropylmalate; Acetylenedicarboxylate; (R)-S-Lactoylglutathione; 2-Hydroxyethylenedicarboxylate; 2-(alpha-Hydroxyethyl)thiamine diphosphate; Acetyl adenylate; 2-Propylmalate; Enzyme N6-(lipoyl)lysine; Enzyme N6-(dihydrolipoyl)lysine; [Dihydrolipoyllysine-residue acetyltransferase] S-acetyldihydrolipoyllysine

This pathway is Pyruvate metabolism - Leptospira interrogans serovar Copenhageni.
KEGG pathway lic00620
Class: Metabolism > Carbohydrate metabolism

## Related pathways
Glycolysis / Gluconeogenesis; Citrate cycle (TCA cycle); Fatty acid biosynthesis; Alanine, aspartate and glutamate metabolism; Glycine, serine and threonine metabolism; Valine, leucine and isoleucine biosynthesis; Lysine biosynthesis; Glyoxylate and dicarboxylate metabolism; Propanoate metabolism; Butanoate metabolism; Nicotinate and nicotinamide metabolism
